EMBL GEMs Caldithrix abyssi DSM 13497 LF13: Alternate Carbon Metabolism
Organism: Caldithrix abyssi DSM 13497 LF13
60 reactions and 63 genes.
The model file names no subsystems; reactions are grouped by the subsystem or pathway that their identifiers have in BiGG, VMH, KEGG or MetaCyc, so a group may be only a fragment of its pathway.

1. 2hh24dd hydratase
   H2O + 2-Hydroxyhepta-2-4-dienedioate => 2,4-Dihydroxyhept-2-enedioate  (cytosol)
   Genes: WP_052304177.1

2. 2,4-dihydroxyhept-2-ene-1,7-dioic acid aldolase, EC 4.1.2.52
   2,4-Dihydroxyhept-2-enedioate => Pyruvate + Succinic semialdehyde  (cytosol)

3. Methylisocitrate lyase, EC 4.1.3.30
   Methylisocitrate <=> Pyruvate + Succinate  (cytosol)

4. Arabinose-5-phosphate isomerase, EC 5.3.1.13
   D-Ribulose 5-phosphate <=> D-Arabinose 5-phosphate  (cytosol)
   Genes: WP_006929348.1 or WP_006930082.1

5. N-acetylmuramate 6-phosphate hydrolase, EC 4.2.1.126
   N-acetylmuramate 6-phosphate + H2O => N-Acetyl-D-glucosamine 6-phosphate + D-Lactate  (cytosol)
   Genes: WP_006927616.1

6. N-acetylmannosamine 6-phosphate epimerase, EC 5.1.3.9
   N-Acetyl-D-mannosamine 6-phosphate <=> N-Acetyl-D-glucosamine 6-phosphate  (cytosol)
   Genes: WP_006930767.1

7. Alcohol dehydrogenase (glycerol), EC 1.1.1.72
   D-Glyceraldehyde + H+ + NADH <=> Glycerol + NAD+  (cytosol)
   Genes: WP_006928570.1

8. Glycerol dehydrogenase, EC 1.1.1.6
   Glycerol + NAD+ => Dihydroxyacetone + H+ + NADH  (cytosol)
   Genes: WP_006928569.1

9. Alcohol dehydrogenase (butanol), EC 1.1.1, 1.1.1.-
   NAD+ + Butanol <=> Butanal + H+ + NADH  (cytosol)
   Genes: WP_006928570.1

10. Aldehyde dehydrogenase (butanal, NAD)
   Butanal + H2O + NAD+ => Butyrate (n-C4:0) + 2 H+ + NADH  (cytosol)
   Genes: WP_006929787.1

11. Allantoate amidohydrolase, EC 3.5.3.9
   Allantoate + 2 H+ + 2 H2O => CO2 + 2 Ammonium + (-)-Ureidoglycolate  (cytosol)

12. N-acetyl-D-mannosamine kinase, EC 2.7.1.60
   N-Acetyl-D-mannosamine + ATP => N-Acetyl-D-mannosamine 6-phosphate + ADP + H+  (cytosol)
   Genes: WP_006927521.1

13. L-fucose isomerase, EC 5.3.1.3
   D Arabinose <=> D-Ribulose  (cytosol)
   Genes: WP_006926590.1

14. 3,5-cyclic-nucleotide phosphodiesterase
   H2O + Cyclic diguanosine monophosphate => H+ + 5-Phosphoguanylyl(3->5)guanosine  (cytosol)
   Genes: WP_006927493.1 or WP_006928356.1 or WP_006928487.1 or WP_006928765.1 or WP_006929330.1 or WP_006929801.1 or WP_006929810.1 or WP_006929971.1

15. Cytidine hydrolase, EC 3.2.2.8
   Cytidine + H2O => Cytosine + D-Ribose  (cytosol)
   Genes: WP_006930694.1

16. Ribokinase, EC 2.7.1.15
   ATP + D-Ribose => ADP + H+ + Alpha-D-Ribose 5-phosphate  (cytosol)
   Genes: WP_006928093.1 or WP_006929779.1

17. Phosphopentomutase, EC 5.4.2, 5.4.2.2, 5.4.2.7
   Alpha-D-Ribose 1-phosphate <=> Alpha-D-Ribose 5-phosphate  (cytosol)
   Genes: WP_044281220.1 or WP_081475126.1

18. Diacetylchitobiose-6-phosphate hydrolase
   Diacetylchitobiose-6-phosphate + H2O => N-Acetyl-D-glucosamine + N-Acetyl-D-glucosamine 6-phosphate  (cytosol)

19. Deoxyribokinase, EC 2.7.1.15
   ATP + Deoxyribose => 2-Deoxy-D-ribose 5-phosphate + ADP + H+  (cytosol)
   Genes: WP_006928093.1

20. Deoxyribose-phosphate aldolase, EC 4.1.2.4
   2-Deoxy-D-ribose 5-phosphate => Acetaldehyde + Glyceraldehyde 3-phosphate  (cytosol)
   Genes: WP_006926965.1

21. Aldehyde dehydrogenase (acetaldehyde, NAD), EC 1.2.1.5
   Acetaldehyde + H2O + NAD+ => Acetate + 2 H+ + NADH  (cytosol)
   Genes: WP_006929787.1 or WP_006930130.1

22. Tagatose-bisphosphate aldolase, EC 4.1.2.40
   D-Tagatose 1,6-biphosphate <=> Dihydroxyacetone phosphate + Glyceraldehyde 3-phosphate  (cytosol)
   Genes: WP_006929777.1 and WP_006929782.1

23. Alkaline phosphatase, EC 3.1.3.2
   Dihydroxyacetone phosphate + H2O => Dihydroxyacetone + Phosphate  (cytosol)
   Genes: WP_006930386.1

24. Glycerol-3-phosphate dehydrogenase (NADP), EC 1.1.1.94
   Glycerol 3-phosphate + NADP+ <=> Dihydroxyacetone phosphate + H+ + NADPH  (cytosol)
   Genes: WP_006930166.1

25. Phosphopentomutase 2 (deoxyribose), EC 5.4.2.7
   2-Deoxy-D-ribose 1-phosphate <=> 2-Deoxy-D-ribose 5-phosphate  (cytosol)
   Genes: WP_044281220.1

26. Glucosamine-6-phosphate deaminase, EC 3.5.99.6
   D-Glucosamine 6-phosphate + H2O => D-Fructose 6-phosphate + Ammonium  (cytosol)
   Genes: WP_006929379.1 or WP_006930243.1

27. Mannose-6-phosphate isomerase, EC 5.3.1.8
   D-Mannose 6-phosphate <=> D-Fructose 6-phosphate  (cytosol)
   Genes: WP_006929644.1 or WP_006929739.1

28. D-galactose 1-phosphatase, EC 3.1.3.94
   Alpha-D-Galactose 1-phosphate + H2O => D-Galactose + Phosphate  (periplasm)
   Genes: WP_006928353.1

29. Galactokinase, EC 2.7.1.6
   ATP + D-Galactose <=> ADP + Alpha-D-Galactose 1-phosphate + H+  (cytosol)
   Genes: WP_006926536.1

30. Hexokinase (D-mannose:ATP), EC 2.7.1.7
   ATP + D-Mannose => ADP + H+ + D-Mannose 6-phosphate  (cytosol)

31. Phosphomannomutase, EC 5.4.2.8
   D-Mannose 1-phosphate <=> D-Mannose 6-phosphate  (cytosol)
   Genes: WP_006926964.1 or WP_006927026.1 or WP_006929739.1 or WP_081475126.1

32. Hydroxypyruvate reductase (NADH), EC 1.1.1.81
   H+ + Hydroxypyruvate + NADH => (R)-Glycerate + NAD+  (cytosol)
   Genes: WP_006926666.1 or WP_006928740.1

33. Ketoinositol reductase
   Myo-Inositol + NADP+ <=> H+ + NADPH + 2-Inosose  (cytosol)
   Genes: WP_006926581.1 or WP_006927198.1

34. Lactaldehyde dehydrogenase, EC 1.2.1.22
   H2O + L-Lactaldehyde + NAD+ => 2 H+ + L-Lactate + NADH  (cytosol)
   Genes: WP_006929787.1

35. Lacaldehyde reductase (S-propane-1,2-diol forming), EC 1.1.1.77
   H+ + L-Lactaldehyde + NADH <=> (S)-Propane-1,2-diol + NAD+  (cytosol)
   Genes: WP_006929787.1

36. Methylmalonyl-CoA mutase, EC 5.4.99.2
   Succinyl-CoA => (R)-Methylmalonyl-CoA  (cytosol)
   Genes: WP_006927484.1 and WP_006927485.1

37. Methylmalonyl-CoA epimerase, EC 5.1.99.1
   (R)-Methylmalonyl-CoA <=> (S)-Methylmalonyl-CoA  (cytosol)
   Genes: WP_006927482.1

38. Maltooligosyltrehalose synthase (maltohexaose)
   Maltohexaose => Maltotetraosyltrehalose  (cytosol)

39. Maltooligosyltrehalose trehalohydrolase (maltotetraosyltrehalose)
   H2O + Maltotetraosyltrehalose => Maltotetraose + Trehalose  (cytosol)
   Genes: WP_006927553.1

40. Maltodextrin glucosidase (maltotetraose)
   H2O + Maltotetraose => D-Glucose + Maltotriose  (cytosol)
   Genes: WP_006927566.1

41. Xylose isomerase, EC 5.3.1.5
   D-Glucose <=> D-Fructose  (cytosol)

42. Hexokinase (D-fructose:ATP), EC 2.7.1.4
   ATP + D-Fructose => ADP + D-Fructose 6-phosphate + H+  (cytosol)
   Genes: WP_006929779.1

43. Maltodextrin glucosidase (maltotriose), EC 3.2.1.20
   H2O + Maltotriose => D-Glucose + Maltose  (cytosol)
   Genes: WP_006927566.1

44. Maltose trehalose isomerase, EC 5.4.99.16
   Trehalose <=> Maltose  (cytosol)
   Genes: WP_006929973.1

45. Alpha,alpha-trehalase, EC 3.2.1.28
   H2O + Trehalose => 2 D-Glucose  (cytosol)
   Genes: WP_006926543.1

46. Phosphofructokinase, EC 2.7.1.56
   ATP + D-Tagatose 6-phosphate => ADP + H+ + D-Tagatose 1,6-biphosphate  (cytosol)
   Genes: WP_006929329.1 or (WP_006929777.1 and WP_006929782.1)

47. Phosphoglycolate phosphatase, EC 3.1.3.18
   2-Phosphoglycolate + H2O => Glycolate + Phosphate  (cytosol)
   Genes: WP_006927996.1

48. Glycolate oxidase
   2-Demethylmenaquinone 8 + Glycolate => 2-Demethylmenaquinol 8 + Glyoxylate  (cytosol)

49. Phosphoglucomutase, EC 5.4.2.5
   D-Glucose 1-phosphate <=> D-Glucose 6-phosphate  (cytosol)
   Genes: WP_006927996.1 or WP_006929206.1 or WP_081475126.1

50. Trehalose-6-phosphate hydrolase, EC 3.2.1.93
   H2O + Alpha,alpha'-Trehalose 6-phosphate => D-Glucose 6-phosphate + D-Glucose  (cytosol)
   Genes: WP_006927413.1 or WP_006927554.1

51. UDPglucose 4-epimerase, EC 5.1.3.2
   UDPglucose <=> UDPgalactose  (cytosol)
   Genes: WP_006927862.1 or WP_006928778.1 or WP_006929114.1 or WP_006929596.1 or WP_006929731.1 or WP_006931012.1

52. Uridine hydrolase, EC 3.2.2.3
   H2O + Uridine => D-Ribose + Uracil  (cytosol)
   Genes: WP_006930694.1

53. 4-methyl-2-oxopentaoate dehydrogenase (ferredoxin)
   4-Methyl-2-oxopentanoate + CoA + Ferredoxin (oxidized form 4:2) <=> CO2 + H+ + Isovaleryl-CoA + Ferredoxin (reduced form 4:2)  (cytosol)

54. 3-methyl-2-oxopentanoate dehydrogenase (ferredoxin)
   (S)-3-Methyl-2-oxopentanoate + CoA + Ferredoxin (oxidized form 4:2) <=> CO2 + H+ + 2-Methylbutanoyl-CoA + Ferredoxin (reduced form 4:2)  (cytosol)

55. Xylose isomerase, EC 5.3.1.5
   D-Xylose <=> D-Xylulose  (cytosol)

56. Xylulokinase, EC 2.7.1.17
   ATP + D-Xylulose => ADP + H+ + D-Xylulose 5-phosphate  (cytosol)

57. Acetate-CoA ligase (ADP-forming), EC 6.2.1.13
   ATP + CoA + Propionate (n-C3:0) => ADP + Phosphate + Propanoyl-CoA  (cytosol)
   Genes: WP_006928275.1

58. 2-methylcitrate synthase, EC 2.3.3.5
   H2O + Oxaloacetate + Propanoyl-CoA => 2-Methylcitrate + CoA + H+  (cytosol)
   Genes: WP_006927567.1

59. Phosphate acetyltransferase, EC 2.3.1.8
   Phosphate + Propanoyl-CoA => CoA + Propanoyl phosphate  (cytosol)
   Genes: WP_006927569.1

60. Propionate kinase, EC 2.7.2.15
   ADP + Propanoyl phosphate <=> ATP + Propionate (n-C3:0)  (cytosol)
   Genes: WP_006927215.1